A KEGG organism pathway
Organism: Vibrio alginolyticus (Prokaryotes > Bacteria > other Gammaproteobacteria > Vibrio)
Derived from the reference map by orthology, which does not show that the pathway is active here.

Reaction sequence 1:
1) L-Aspartate => 4-Phospho-L-aspartate. ATP + L-Aspartate <=> ADP + 4-Phospho-L-aspartate (R00480, EC 2.7.2.4). Catalysed by aspartate kinase: N646_0445, N646_1641, N646_1807; bifunctional aspartokinase / homoserine dehydrogenase 1: N646_2647; bifunctional aspartokinase / homoserine dehydrogenase 2: N646_1859.
2) 4-Phospho-L-aspartate => L-Aspartate 4-semialdehyde. L-Aspartate 4-semialdehyde + Orthophosphate + NADP+ <=> 4-Phospho-L-aspartate + NADPH + H+ (R02291, EC 1.2.1.11). Catalysed by aspartate-semialdehyde dehydrogenase: N646_1243, N646_1295.
3) L-Aspartate 4-semialdehyde <=> L-Homoserine. L-Homoserine + NAD+ <=> L-Aspartate 4-semialdehyde + NADH + H+ (R01773, EC 1.1.1.3). Catalysed by bifunctional aspartokinase / homoserine dehydrogenase 1: N646_2647; bifunctional aspartokinase / homoserine dehydrogenase 2: N646_1859. Alternatively: L-Homoserine + NADP+ <=> L-Aspartate 4-semialdehyde + NADPH + H+ (R01775, EC 1.1.1.3). Catalysed by bifunctional aspartokinase / homoserine dehydrogenase 1: N646_2647; bifunctional aspartokinase / homoserine dehydrogenase 2: N646_1859.
4) L-Homoserine => O-Phospho-L-homoserine. ATP + L-Homoserine <=> ADP + O-Phospho-L-homoserine (R01771, EC 2.7.1.39). Catalysed by homoserine kinase: N646_2648.
5) O-Phospho-L-homoserine => L-Threonine. O-Phospho-L-homoserine + H2O <=> L-Threonine + Orthophosphate (R01466, EC 4.2.3.1). Catalysed by threonine synthase: N646_2649.

Reaction sequence 2:
1) L-Aspartate => 4-Phospho-L-aspartate. Reaction R00480 (N646_0445, N646_1641, N646_1807, N646_2647, N646_1859), as in step 1 of reaction sequence 1.
2) 4-Phospho-L-aspartate => L-Aspartate 4-semialdehyde. Reaction R02291 (N646_1243, N646_1295), as in step 2 of reaction sequence 1.
3) L-Aspartate 4-semialdehyde => L-2,4-Diaminobutanoate. L-Glutamate + L-Aspartate 4-semialdehyde <=> 2-Oxoglutarate + L-2,4-Diaminobutanoate (R06977, EC 2.6.1.76). Catalysed by diaminobutyrate-2-oxoglutarate transaminase: N646_0443, N646_1024; L-2,4-diaminobutyrate transaminase: N646_3797.
4) L-2,4-Diaminobutanoate => N(gamma)-Acetyldiaminobutyrate. L-2,4-Diaminobutanoate + Acetyl-CoA <=> N(gamma)-Acetyldiaminobutyrate + CoA (R06978, EC 2.3.1.178). Catalysed by L-2,4-diaminobutyric acid acetyltransferase: N646_0442.
5) N(gamma)-Acetyldiaminobutyrate => Ectoine. N(gamma)-Acetyldiaminobutyrate <=> H2O + Ectoine (R06979, EC 4.2.1.108). Catalysed by L-ectoine synthase: N646_0444.

Reaction sequence 3:
1) Ectoine => N(alpha)-Acetyl-L-2,4-diaminobutyrate. Ectoine + H2O <=> N(alpha)-Acetyl-L-2,4-diaminobutyrate (R09800, EC 3.5.4.44). Catalysed by ectoine hydrolase: N646_3801.
2) N(alpha)-Acetyl-L-2,4-diaminobutyrate => L-2,4-Diaminobutanoate. N(alpha)-Acetyl-L-2,4-diaminobutyrate + H2O <=> L-2,4-Diaminobutanoate + Acetate (R09801, EC 3.5.1.125). Catalysed by N2-acetyl-L-2,4-diaminobutanoate deacetylase: N646_3800.
3) L-2,4-Diaminobutanoate => L-Aspartate 4-semialdehyde. Reaction R06977 (N646_0443, N646_1024, N646_3797), as in step 3 of reaction sequence 2.
4) L-Aspartate 4-semialdehyde => L-Aspartate. L-Aspartate 4-semialdehyde + NAD+ + H2O <=> L-Aspartate + NADH + H+ (R09805, EC 1.2.1.-). Catalysed by aspartate-semialdehyde dehydrogenase: N646_3798.

Reaction sequence 4:
1) 3-Phospho-D-glycerate <=> 3-Phosphonooxypyruvate. 3-Phospho-D-glycerate + NAD+ <=> 3-Phosphonooxypyruvate + NADH + H+ (R01513, EC 1.1.1.95). Catalysed by D-3-phosphoglycerate dehydrogenase / 2-oxoglutarate reductase: N646_1683.
2) 3-Phosphonooxypyruvate <=> O-Phospho-L-serine. O-Phospho-L-serine + 2-Oxoglutarate <=> 3-Phosphonooxypyruvate + L-Glutamate (R04173, EC 2.6.1.52). Catalysed by phosphoserine aminotransferase: N646_0284.
3) O-Phospho-L-serine => L-Serine. O-Phospho-L-serine + H2O <=> L-Serine + Orthophosphate (R00582, EC 3.1.3.3). Catalysed by phosphoserine phosphatase: N646_1525.

Reaction sequence 5:
1) Choline => Betaine aldehyde. Choline + Acceptor <=> Betaine aldehyde + Reduced acceptor (R01025, EC 1.1.99.1). Catalysed by choline dehydrogenase: N646_4062.
2) Betaine aldehyde => Betaine. Betaine aldehyde + NAD+ + H2O <=> Betaine + NADH + 2 H+ (R02565, EC 1.2.1.8). Catalysed by betaine-aldehyde dehydrogenase: N646_4061. Alternatively: Betaine aldehyde + NADP+ + H2O <=> Betaine + NADPH + 2 H+ (R02566, EC 1.2.1.8). Catalysed by betaine-aldehyde dehydrogenase: N646_4061.

Reaction sequence 6:
1) Glycine + Lipoylprotein <=> [Protein]-S8-aminomethyldihydrolipoyllysine + CO2 (R03425, EC 1.4.4.2). Catalysed by glycine cleavage system P protein (glycine dehydrogenase): N646_4200.
2) [Protein]-S8-aminomethyldihydrolipoyllysine + Tetrahydrofolate <=> Dihydrolipoylprotein + 5,10-Methylenetetrahydrofolate + Ammonia (R04125, EC 2.1.2.10). Catalysed by glycine cleavage system T protein (aminomethyltransferase): N646_4204.
3) Dihydrolipoylprotein => Lipoylprotein. Dihydrolipoylprotein + NAD+ <=> Lipoylprotein + NADH + H+ (R03815, EC 1.8.1.4). Catalysed by dihydrolipoyl dehydrogenase: N646_1610, N646_1848.
4) From the substrate of step 2: Glycine + Tetrahydrofolate => Ammonia + 5,10-Methylenetetrahydrofolate. Glycine + Tetrahydrofolate + NAD+ <=> 5,10-Methylenetetrahydrofolate + Ammonia + CO2 + NADH + H+ (R01221, EC 1.4.1.27). Catalysed by glycine cleavage system P protein (glycine dehydrogenase): N646_4200; dihydrolipoyl dehydrogenase: N646_1610, N646_1848; glycine cleavage system T protein (aminomethyltransferase): N646_4204; glycine cleavage system H protein: N646_4201.

Further reactions:
* Glycine <=> L-Serine. 5,10-Methylenetetrahydrofolate + Glycine + H2O <=> Tetrahydrofolate + L-Serine (R00945, EC 2.1.2.1). Catalysed by glycine hydroxymethyltransferase: N646_2869, N646_4202.
* L-Serine => Pyruvate. L-Serine <=> Pyruvate + Ammonia (R00220, EC 4.3.1.17, 4.3.1.19). Catalysed by L-serine dehydratase: N646_0967, N646_3361, N646_3686; threonine dehydratase: N646_2162.
* 5-Hydroxyectoine <=> (2S,3S)-2-Acetamido-3-hydroxy-4-aminobutyrate. 5-Hydroxyectoine + H2O <=> (2S,3S)-2-Acetamido-3-hydroxy-4-aminobutyrate (R13638, EC 3.5.4.44). Catalysed by ectoine hydrolase: N646_3801.
* (2S,3S)-2-Acetamido-3-hydroxy-4-aminobutyrate => 4-Amino-L-allothreonine. (2S,3S)-2-Acetamido-3-hydroxy-4-aminobutyrate + H2O <=> 4-Amino-L-allothreonine + Acetate (R13639, EC 3.5.1.125). Catalysed by N2-acetyl-L-2,4-diaminobutanoate deacetylase: N646_3800.
* L-Threonine <=> Glycine. L-Threonine <=> Glycine + Acetaldehyde (R00751, EC 4.1.2.48). Catalysed by threonine aldolase: N646_4385.
* Glycine <=> L-2-Amino-3-oxobutanoic acid. Acetyl-CoA + Glycine <=> CoA + L-2-Amino-3-oxobutanoic acid (R00371, EC 2.3.1.29). Catalysed by glycine C-acetyltransferase: N646_3229.
* Glycine <=> Glyoxylate. Glycine + 2-Oxoglutarate <=> Glyoxylate + L-Glutamate (R00372, EC 2.6.1.44). Catalysed by alanine-glyoxylate transaminase / serine-glyoxylate transaminase / serine-pyruvate transaminase: N646_1805.
* Glycine <=> L-Allothreonine. L-Allothreonine <=> Glycine + Acetaldehyde (R06171, EC 4.1.2.48). Catalysed by threonine aldolase: N646_4385.
* L-Threonine => 2-Oxobutanoate. L-Threonine <=> 2-Oxobutanoate + Ammonia (R00996, EC 4.3.1.19). Catalysed by threonine dehydratase: N646_2162.
* L-Threonine => L-2-Amino-3-oxobutanoic acid. L-Threonine + NAD+ <=> L-2-Amino-3-oxobutanoic acid + NADH + H+ (R01465, EC 1.1.1.103). Catalysed by threonine 3-dehydrogenase: N646_3228.
* L-Serine <=> Hydroxypyruvate. L-Serine + Pyruvate <=> Hydroxypyruvate + L-Alanine (R00585, EC 2.6.1.51). Catalysed by alanine-glyoxylate transaminase / serine-glyoxylate transaminase / serine-pyruvate transaminase: N646_1805.
* L-Serine <=> Glycine. L-Serine + Glyoxylate <=> Hydroxypyruvate + Glycine (R00588, EC 2.6.1.45). Catalysed by alanine-glyoxylate transaminase / serine-glyoxylate transaminase / serine-pyruvate transaminase: N646_1805.
* L-Serine <=> D-Serine (R00589, EC 5.1.1.10). Catalysed by amino-acid racemase: N646_4334; amino-acid racemase: N646_4376.
* D-Serine <=> Pyruvate. D-Serine <=> Pyruvate + Ammonia (R00221, EC 4.3.1.18). Catalysed by D-serine dehydratase: N646_0285.
* L-Serine => Phosphatidylserine. CDP-diacylglycerol + L-Serine <=> CMP + Phosphatidylserine (R01800, EC 2.7.8.8). Catalysed by CDP-diacylglycerol---serine O-phosphatidyltransferase: N646_2008.
* L-Serine => L-Tryptophan. L-Serine + Indoleglycerol phosphate <=> L-Tryptophan + D-Glyceraldehyde 3-phosphate + H2O (R02722, EC 4.2.1.20). Catalysed by tryptophan synthase alpha chain: N646_1043; tryptophan synthase beta chain: N646_1042, N646_4573.
* D-Glycerate <=> Hydroxypyruvate. D-Glycerate + NAD+ <=> Hydroxypyruvate + NADH + H+ (R01388, EC 1.1.1.29). Catalysed by glycerate dehydrogenase: N646_1770.
* D-Glycerate => 2-Phospho-D-glycerate. D-Glycerate + ATP <=> 2-Phospho-D-glycerate + ADP (R08572, EC 2.7.1.165). Catalysed by glycerate 2-kinase: N646_3550.
* 2-Phospho-D-glycerate <=> 3-Phospho-D-glycerate (R01518, EC 5.4.2.12). Catalysed by 2,3-bisphosphoglycerate-independent phosphoglycerate mutase: N646_1919.

The pathway described above: Glycine, serine and threonine metabolism - Vibrio alginolyticus
KEGG pathway vag00260
Class: Metabolism > Amino acid metabolism

Modules complete in this genome:
* Serine biosynthesis, glycerate-3P => serine (M00020)
* Ectoine biosynthesis, aspartate => ectoine (M00033)
* Threonine biosynthesis, aspartate => homoserine => threonine (M00018)
* Betaine biosynthesis, choline => betaine (M00555)
* Glycine cleavage system (M00621)
* Ectoine degradation, ectoine => aspartate (M00919)
